Organism: Gallus gallus

Receptors in cell-cell communication lists:
RGMA (Repulsive guidance molecule A): listed by ConnectomeDB2025; inferred from the human pair; PMID 18976966

Ligand: TMPRSS6